Ubiquinone biosynthesis in Cinclus mexicanus

Class: Cofactor biosynthesis. Proteins placed by automatic annotation (unreviewed entries).

Member: 4-hydroxybenzoate polyprenyltransferase (EC 2.5.1.39). Genes: Ubiad1 (CINMEX_R07427, A0A7L2JR45)
  all-trans-decaprenyl diphosphate + 4-hydroxybenzoate = 4-hydroxy-3-(all-trans-decaprenyl)benzoate + diphosphate [RHEA:44564]
  menadiol + (2E,6E,10E)-geranylgeranyl diphosphate = menaquinol-4 + diphosphate [RHEA:74083]
Other members. Genes: Coq8a (CINMEX_R03878, A0A7L2J199), Coq9 (CINMEX_R13229, A0A7L2JDB7)
